Organism: Prunus persica
Source: PpersicaCyc enzyme list, placed on PMN pathways by enzyme name (computationally predicted pathway/genome database)

Reaction steps:
1. glycerol [out] => glycerol [in] (location: inner membrane (sensu Gram-negative Bacteria))
   no enzyme is linked to this step in the database
2. glycerol + ATP => H+ + sn-glycerol 3-phosphate + ADP (EC 2.7.1.30)
   enzyme: glycerol kinase, encoded by Prupe.3G091800
3. an electron-transfer quinone + sn-glycerol 3-phosphate [in] => an electron-transfer quinol + glycerone phosphate [in] (EC 1.1.5.3; location: inner membrane (sensu Gram-negative Bacteria))
   no enzyme is linked to this step in the database

Genes (1): Prupe.3G091800

Pathway name: glycerol degradation I

Identifier: PWY-4261
Pathway class: Glycerol Degradation
Linked pathways: glycerone phosphate -> gluconeogenesis I -> Glycolysis
Evidence in the reference record: experimental

Summary (from the reference record of this pathway):
In higher plants, the primary seed storage reserve is triacylglycerol. During seed germination, triacylglycerol is broken down to fatty acids and glycerol. Fatty acids are converted to sucrose via glyoxylate cycle to support seedling growth. Radio tracer experiments have also demonstrated that glycerol can be converted to sucrose as well. The contribution of carbon stored as glycerol is relatively small, being estimated of 5% of the total carbon. Two possible routes of glycerol catabolism have been proposed. In the first pathway, glycerol is phosphorylated to glycerol-3-phosphate by glycerol kinase, and then converted to dihydroxyacetone phosphate by glycerol-3-phosphate dehydrogenase. In the second pathway, glycerol is coverted to dihydroxyacetone by NAD-dependent glycerol dehydrogenase, and then phosphorylated to dihydroxyacetone phosphate by dihydroxyacetone kinase. The assertion of the first pathway, not the second pathway, in plants is supported by the following evidence: glycerol kinase and glycerol-3-phosphate dehydrogenase activities are detected in germinating seeds, whereas NAD-dependent glycerol dehydrogenase activity is not; the highest expression of the glycerol kinase and the FAD-dependent glycerol-3-phosphate dehydrogenase genes are detected during seed germination; the glycerol kinase mutant, gli1, of Arabidopsis is disrupted in glycerol catabolism and accumulates glycerol. It is worth noting that, in addition to the mitochondrial FAD-dependent glycerol-3-phosphate dehydrogenase, plants also have cytosolic and plastidial NAD-dependent glycerol-3-phosphate dehydrogenase that can convert glycerol-3-phosphate to dihydroxyacetone phosphate. But the NAD-dependent glycerol-3-phosphate dehydrogenase is unlikely to be involved in glycerol degradation since the equilibrium constant favors the synthesis of glycerol-3-phosphate. The product of glycerol degradation, dihydroxyacetone phosphate, can be converted to sugars via gluconeogenesis.
